(R)-pantothenate biosynthesis in Cytobacillus horneckiae

Class: Cofactor biosynthesis. Proteins placed by automatic annotation (unreviewed entries).

Sub-pathway: (R)-pantoate from 3-methyl-2-oxobutanoate
Step 1 of 2: 3-methyl-2-oxobutanoate hydroxymethyltransferase (EC 2.1.2.11). Genes: panB (CWS20_19220, A0A2N0ZCS3)
  (6R)-5,10-methylene-5,6,7,8-tetrahydrofolate + 3-methyl-2-oxobutanoate + H2O = 2-dehydropantoate + (6S)-5,6,7,8-tetrahydrofolate [RHEA:11824]
Step 2 of 2: 2-dehydropantoate 2-reductase (EC 1.1.1.169). Genes: CWS20_25800 (A0A2N0Z9E2), CWS20_24950 (A0A2N0Z9U5), CWS20_21840 (A0A2N0ZBD6), CWS20_11745 (A0A2N0ZH50), CWS20_08345 (A0A2N0ZJ13)
  (R)-pantoate + NADP(+) = 2-dehydropantoate + NADPH + H(+) [RHEA:16233]

Sub-pathway: beta-alanine from L-aspartate
Step 1 of 1: aspartate 1-decarboxylase (EC 4.1.1.11). Genes: panD (CWS20_19210, A0A2N0ZCQ8)
  L-aspartate + H(+) = beta-alanine + CO2 [RHEA:19497]

Sub-pathway: (R)-pantothenate from (R)-pantoate and beta-alanine
Step 1 of 1: pantoate--beta-alanine ligase (AMP-forming) (EC 6.3.2.1). Genes: panC (CWS20_19215, A0A2N0ZCQ6)
  (R)-pantoate + beta-alanine + ATP = (R)-pantothenate + AMP + diphosphate + H(+) [RHEA:10912]
